# RNA polymerase - Taeniopygia guttata (zebra finch)
KEGG pathway tgu03020
Organism: Taeniopygia guttata (zebra finch) (Eukaryotes > Animals > Birds > Passeriformes)
Genes are placed on KEGG's reference pathway by orthology. The organism may not use every step.
Class: Genetic Information Processing > Transcription

[Genes]
* POLR1A (100222417): DNA-directed RNA polymerase I subunit RPA1 isoform X2 [K02999; EC 2.7.7.6]
* POLR1H (115492264): DNA-directed RNA polymerase I subunit RPA12 isoform X1 [K03000]
* POLR1B (100225755): DNA-directed RNA polymerase I subunit RPA2 [K03002; EC 2.7.7.6]
* POLR1F (100217809): DNA-directed RNA polymerase I subunit RPA43 [K03004]
* POLR1E (100223184): DNA-directed RNA polymerase I subunit RPA49 [K03005]
* POLR2A (115492686): DNA-directed RNA polymerase II subunit RPB1 isoform X1 [K03006; EC 2.7.7.6]
* POLR2L (100227696): DNA-directed RNA polymerases I, II, and III subunit RPABC5 [K03007]
* POLR2J (100190465): DNA-directed RNA polymerase II subunit RPB11-a [K03008]
* POLR2K (100190183): DNA-directed RNA polymerases I, II, and III subunit RPABC4 [K03009]
* POLR2B (100220604): DNA-directed RNA polymerase II subunit RPB2 [K03010; EC 2.7.7.6]
* POLR2C (100190236): DNA-directed RNA polymerase II subunit RPB3 [K03011]
* POLR2D (100190224): DNA-directed RNA polymerase II subunit RPB4 [K03012]
* POLR2E (100222301): DNA-directed RNA polymerases I, II, and III subunit RPABC1 [K03013]
* POLR2F (100190705): DNA-directed RNA polymerases I, II, and III subunit RPABC2 [K03014]
* POLR2G (100228107): DNA-directed RNA polymerase II subunit RPB7 isoform X1 [K03015]
* POLR2I (100190621): putative DNA directed RNA polymerase II polypeptide I [K03017]
* POLR3A (100232803): DNA-directed RNA polymerase III subunit RPC1 isoform X2 [K03018; EC 2.7.7.6]
* 100189957: putative RNA polymerase I 16 kDa polypeptide [K03020]
* POLR3B (100231089): DNA-directed RNA polymerase III subunit RPC2 [K03021; EC 2.7.7.6]
* POLR3H (100230093): DNA-directed RNA polymerase III subunit RPC8 isoform X1 [K03022]
* POLR3C (100231141): DNA-directed RNA polymerase III subunit RPC3 isoform X1 [K03023]
* POLR3GL (100228815): DNA-directed RNA polymerase III subunit RPC7-like [K03024]
* POLR3F (100220036): DNA-directed RNA polymerase III subunit RPC6 [K03025]
* POLR3D (115498101): DNA-directed RNA polymerase III subunit RPC4 isoform X1 [K03026]
* POLR1C (100220630): DNA-directed RNA polymerases I and III subunit RPAC1 [K03027]
* POLR3E (100228888): DNA-directed RNA polymerase III subunit RPC5 isoform X1 [K14721]
* CRCP (100219437): DNA-directed RNA polymerase III subunit RPC9 isoform X1 [K25304]
